Heme O biosynthesis in Paenibacillus algorifonticola

Class: Porphyrin-containing compound metabolism. Proteins placed by automatic annotation (unreviewed entries).

Sub-pathway: heme O from protoheme
Step 1 of 1: heme o synthase (EC 2.5.1.141). Genes: ctaB (SAMN04487969_11242, A0A1I2FGR0), ctaB (SAMN04487969_12440, A0A1I2HL09)
  heme b + (2E,6E)-farnesyl diphosphate + H2O = Fe(II)-heme o + diphosphate [RHEA:28070]
